Sphingolipid metabolism in Cytospora leucostoma

Class: Lipid metabolism. Proteins placed by automatic annotation (unreviewed entries).

Member: sphingolipid 4-desaturase (EC 1.14.19.17). Genes: VPNG_08157 (A0A423WIC8)
  an N-acylsphinganine + 2 Fe(II)-[cytochrome b5] + O2 + 2 H(+) = an N-acylsphing-4-enine + 2 Fe(III)-[cytochrome b5] + 2 H2O [RHEA:46544]
Other members. Genes: VPNG_07035 (A0A423WNJ6), VPNG_05801 (A0A423X0L7), VPNG_02024 (A0A423XI32)
